# Vesicle trafficking > multi-pathway trafficking regulation > vesicle tethering > RAB-GTPase activities > F-class RAB GTPase

Organism: Physcomitrium patens
Source: MapMan bin assignment (MapMan store resource 542)

Genes assigned to this bin (5):
pp3c5_220v3.1, pp3c6_28860v3.1, pp3c11_7740v3.1, pp3c7_25690v3.1, pp3c1_7170v3.1

Identifier: 22.5.2.1.6
Parent bin: Vesicle trafficking > multi-pathway trafficking regulation > vesicle tethering > RAB-GTPase activities
